UDP-N-acetyl-alpha-D-glucosamine biosynthesis in Methanobacterium paludis

Class: Nucleotide-sugar biosynthesis. Proteins placed by automatic annotation (unreviewed entries).

Sub-pathway: UDP-N-acetyl-alpha-D-glucosamine from N-acetyl-alpha-D-glucosamine 1-phosphate
Step 1 of 1: UDP-N-acetylglucosamine diphosphorylase (EC 2.7.7.23); glucosamine-1-phosphate N-acetyltransferase (EC 2.3.1.157). Genes: MSWAN_0358 (F6D338)
  N-acetyl-alpha-D-glucosamine 1-phosphate + UTP + H(+) = UDP-N-acetyl-alpha-D-glucosamine + diphosphate [RHEA:13509]
  alpha-D-glucosamine 1-phosphate + acetyl-CoA = N-acetyl-alpha-D-glucosamine 1-phosphate + CoA + H(+) [RHEA:13725]
